acyl-CoA hydrolysis

Organism: Beta vulgaris subsp. vulgaris
Source: SugarbeetCyc enzyme list, placed on PMN pathways by enzyme name (computationally predicted pathway/genome database)

Reaction steps:
1. a 2,3,4-saturated fatty acyl CoA + H2O => a 2,3,4-saturated fatty acid + coenzyme A + H+ (EC 3.1.2.20; THIOESTER-RXN; location: periplasm (sensu Gram-negative Bacteria), cytosol)
   enzyme: acyl-CoA thioesterase, encoded by BV7_168180_MTJC, BV7_172730_DAPW, BV7_172740_SDWM, BV4_077530_RZZK, BV1_004750_AWGU, BV1_004760_YEXK, BV1_005740_FMRT, BV1_005750_MHWO, BV3_058890_INPC, BV5_119060_ZHSA

Genes (10): BV7_168180_MTJC, BV7_172730_DAPW, BV7_172740_SDWM, BV4_077530_RZZK, BV1_004750_AWGU, BV1_004760_YEXK, BV1_005740_FMRT, BV1_005750_MHWO, BV3_058890_INPC, BV5_119060_ZHSA

Identifier: PWY-5148
Synonyms: acyl-CoA thioesterase pathway
Pathway class: Fatty Acid and Lipid Biosynthesis
Evidence in the reference record: experimental

Summary (from the reference record of this pathway):
Acyl-CoA thioesterase hydrolyzes fatty acyl-CoAs to free fatty acids. In eukaryotes, the enzyme activity has been detected in the cytosol, ER, mitochondrion and peroxisome. In prokaryotes, the enzymes activity is localized in the periplasm and cytosol. The physiological roles of acyl-CoA thioesterase remain unclear. Works in animal and yeast shed some preliminary clue about the involvement of the enzyme in fatty acid oxidation. ACH2 is the first cloned plant acyl-CoA thioesterase[PMID 14660652]. The gene is highly expressed in mature tissues rather than in germinating seedlings where fatty acid beta-oxidation predominantly occurs. It indicates the role of ACH2 is not linked to fatty acid oxidation.
